# Cell wall organisation > hemicellulose > arabinogalactan > biosynthesis

Organism: Citrus clementina
Source: MapMan bin assignment (PLAZA 5.0)

Cell wall organisation > hemicellulose > arabinogalactan > biosynthesis > beta-1,3-galactosyltransferase (8):
LOC18042750, LOC18046795, LOC18047352, LOC18047416, LOC18047417, LOC18050375, LOC18050750, LOC18055421

Cell wall organisation > hemicellulose > arabinogalactan > biosynthesis > beta-1,6-galactosyltransferase (1):
LOC18034682

Cell wall organisation > hemicellulose > arabinogalactan > biosynthesis > beta-1,6-glucuronosyltransferase (2):
LOC18039337, LOC18039432

Cell wall organisation > hemicellulose > arabinogalactan > biosynthesis > beta-1,3-arabinofuranosyltransferase (RAY) (1):
Ciclev10033870m.g

Identifier: 21.2.5.1
Parent bin: Cell wall organisation > hemicellulose > arabinogalactan
Child terms with annotated genes: Cell wall organisation > hemicellulose > arabinogalactan > biosynthesis > beta-1,3-galactosyltransferase (8); Cell wall organisation > hemicellulose > arabinogalactan > biosynthesis > beta-1,6-galactosyltransferase (1); Cell wall organisation > hemicellulose > arabinogalactan > biosynthesis > beta-1,6-glucuronosyltransferase (2); Cell wall organisation > hemicellulose > arabinogalactan > biosynthesis > beta-1,3-arabinofuranosyltransferase (RAY) (1)
